Staphylococcus cohnii SDAQ-1
============================

Carbohydrate-active enzymes of this genome, by CAZy family (locus or protein name [GenBank protein]).
Taxonomy ID: 29382
Lineage: cellular organisms; Bacteria; Bacillati; Bacillota; Bacilli; Caryophanales; Staphylococcaceae; Staphylococcus; species complex; Staphylococcus cohnii
Glycoside Hydrolases (GH) in 23 proteins; GlycosylTransferases (GT) in 21 proteins; Carbohydrate Esterases (CE) in 2 proteins; Carbohydrate-Binding Modules (CBM) in 5 proteins

GH1
  QMK35_00920 [WIL69825.1]
  QMK35_00925 [WIL69826.1]
GH2
  QMK35_00970 [WIL69834.1]
  QMK35_02390 (UidA) [WIL70108.1]
GH3
  QMK35_02395 [WIL70109.1]
GH13
  QMK35_12235 (TreC) [WIL69466.1]
  QMK35_06710 [WIL68428.1]
GH25
  QMK35_12840 [WIL69582.1]
GH32
  QMK35_04550 [WIL70511.1]
GH73
  QMK35_03320 [WIL70285.1]
  QMK35_09160 [WIL68897.1]
  QMK35_05445 [WIL70649.1]
  QMK35_13445 [WIL70945.1]
GH170
  QMK35_00785 [WIL69800.1]
  QMK35_03275 [WIL70277.1]
GHnc
  QMK35_01015 [WIL69843.1]
  QMK35_01025 [WIL69845.1]
  QMK35_08440 [WIL68757.1]
  QMK35_01030 [WIL69846.1]
  QMK35_01970 [WIL70031.1]
  QMK35_04285 [WIL70465.1]
  QMK35_09265 [WIL68918.1]
  QMK35_02705 [WIL70167.1]
GT1
  QMK35_00095 [WIL69676.1]
GT2
  QMK35_10725 [WIL69195.1]
  QMK35_00620 [WIL69768.1]
  QMK35_01425 [WIL69924.1]
  QMK35_11050 [WIL69258.1]
  QMK35_00740 [WIL69791.1]
GT4
  QMK35_02985 [WIL70221.1]
  QMK35_11675 [WIL69382.1]
  QMK35_11630 [WIL69373.1]
  QMK35_06915 (BshA) [WIL68468.1]
  QMK35_11690 [WIL69385.1]
  QMK35_00900 [WIL69821.1]
  QMK35_11700 [WIL69387.1]
GT26
  QMK35_11070 (TarA) [WIL69262.1]
GT28
  QMK35_09560 [WIL68974.1]
  QMK35_07090 [WIL68499.1]
GT51
  QMK35_04910 (SgtB) [WIL70582.1]
  QMK35_06955 [WIL68476.1]
  QMK35_05650 [WIL70690.1]
GT119
  QMK35_08845 [WIL68837.1]
  QMK35_04345 [WIL70475.1]
CE9
  QMK35_10740 (NagA) [WIL69198.1]
CEnc
  QMK35_11620 [WIL69371.1]
CBM50
  QMK35_06810 (EbpS) [WIL68448.1]
CBM50+CBM50
  QMK35_10945 [WIL69237.1]
  QMK35_10465 [WIL69145.1]
CBM50+CBM50+CBM50
  QMK35_12290 [WIL69476.1]
  QMK35_12730 [WIL69560.1]